A KEGG organism pathway
Organism: Streptomyces microflavus (Prokaryotes > Bacteria > Actinomycetota > Streptomyces)
Projected from a reference pathway through KEGG orthologs, so not all of it need apply to this organism.

Reaction sequence 1:
1) L-Aspartate => 4-Phospho-L-aspartate. ATP + L-Aspartate <=> ADP + 4-Phospho-L-aspartate (R00480, EC 2.7.2.4). Catalysed by aspartate kinase: SFUL_3222.
2) 4-Phospho-L-aspartate => L-Aspartate 4-semialdehyde. L-Aspartate 4-semialdehyde + Orthophosphate + NADP+ <=> 4-Phospho-L-aspartate + NADPH + H+ (R02291, EC 1.2.1.11). Catalysed by aspartate-semialdehyde dehydrogenase: SFUL_2221, SFUL_3221.
3) L-Aspartate 4-semialdehyde <=> L-Homoserine. L-Homoserine + NAD+ <=> L-Aspartate 4-semialdehyde + NADH + H+ (R01773, EC 1.1.1.3). Catalysed by homoserine dehydrogenase: SFUL_5151. Alternatively: L-Homoserine + NADP+ <=> L-Aspartate 4-semialdehyde + NADPH + H+ (R01775, EC 1.1.1.3). Catalysed by homoserine dehydrogenase: SFUL_5151.
4) L-Homoserine => O-Phospho-L-homoserine. ATP + L-Homoserine <=> ADP + O-Phospho-L-homoserine (R01771, EC 2.7.1.39). Catalysed by homoserine kinase: SFUL_5153.
5) O-Phospho-L-homoserine => L-Threonine. O-Phospho-L-homoserine + H2O <=> L-Threonine + Orthophosphate (R01466, EC 4.2.3.1). Catalysed by threonine synthase: SFUL_4862, SFUL_5152, SFUL_4093.

Reaction sequence 2:
1) L-Aspartate => 4-Phospho-L-aspartate. Reaction R00480 (SFUL_3222), as in step 1 of reaction sequence 1.
2) 4-Phospho-L-aspartate => L-Aspartate 4-semialdehyde. Reaction R02291 (SFUL_2221, SFUL_3221), as in step 2 of reaction sequence 1.
3) L-Aspartate 4-semialdehyde => L-2,4-Diaminobutanoate. L-Glutamate + L-Aspartate 4-semialdehyde <=> 2-Oxoglutarate + L-2,4-Diaminobutanoate (R06977, EC 2.6.1.76). Catalysed by diaminobutyrate-2-oxoglutarate transaminase: SFUL_5715, SFUL_1435.
4) L-2,4-Diaminobutanoate => N(gamma)-Acetyldiaminobutyrate. L-2,4-Diaminobutanoate + Acetyl-CoA <=> N(gamma)-Acetyldiaminobutyrate + CoA (R06978, EC 2.3.1.178). Catalysed by L-2,4-diaminobutyric acid acetyltransferase: SFUL_1434, SFUL_189.
5) N(gamma)-Acetyldiaminobutyrate => Ectoine. N(gamma)-Acetyldiaminobutyrate <=> H2O + Ectoine (R06979, EC 4.2.1.108). Catalysed by L-ectoine synthase: SFUL_1436, SFUL_190.

Reaction sequence 3:
1) Choline => Betaine aldehyde. Choline + Oxygen <=> Betaine aldehyde + Hydrogen peroxide (R01022, EC 1.1.3.17). Catalysed by choline oxidase: SFUL_5923.
2) Betaine aldehyde => Betaine. Betaine aldehyde + NAD+ + H2O <=> Betaine + NADH + 2 H+ (R02565, EC 1.2.1.8). Catalysed by betaine-aldehyde dehydrogenase: SFUL_5589, SFUL_5925, SFUL_6412, SFUL_5597. Alternatively: Betaine aldehyde + NADP+ + H2O <=> Betaine + NADPH + 2 H+ (R02566, EC 1.2.1.8). Catalysed by betaine-aldehyde dehydrogenase: SFUL_5589, SFUL_5925, SFUL_6412, SFUL_5597. Alternatively: Betaine aldehyde + Oxygen + H2O <=> Betaine + Hydrogen peroxide (R08211, EC 1.1.3.17). Catalysed by choline oxidase: SFUL_5923.

Reaction sequence 4:
1) 3-Phospho-D-glycerate <=> 3-Phosphonooxypyruvate. 3-Phospho-D-glycerate + NAD+ <=> 3-Phosphonooxypyruvate + NADH + H+ (R01513, EC 1.1.1.95). Catalysed by D-3-phosphoglycerate dehydrogenase / 2-oxoglutarate reductase: SFUL_5369.
2) 3-Phosphonooxypyruvate <=> O-Phospho-L-serine. O-Phospho-L-serine + 2-Oxoglutarate <=> 3-Phosphonooxypyruvate + L-Glutamate (R04173, EC 2.6.1.52). Catalysed by phosphoserine aminotransferase: SFUL_4230.
3) O-Phospho-L-serine => L-Serine. O-Phospho-L-serine + H2O <=> L-Serine + Orthophosphate (R00582, EC 3.1.3.3). Catalysed by phosphoserine phosphatase: SFUL_1380.

Reaction sequence 5:
1) Glycine + Lipoylprotein <=> [Protein]-S8-aminomethyldihydrolipoyllysine + CO2 (R03425, EC 1.4.4.2). Catalysed by glycine cleavage system P protein (glycine dehydrogenase): SFUL_897.
2) [Protein]-S8-aminomethyldihydrolipoyllysine + Tetrahydrofolate <=> Dihydrolipoylprotein + 5,10-Methylenetetrahydrofolate + Ammonia (R04125, EC 2.1.2.10). Catalysed by glycine cleavage system T protein (aminomethyltransferase): SFUL_5328.
3) Dihydrolipoylprotein => Lipoylprotein. Dihydrolipoylprotein + NAD+ <=> Lipoylprotein + NADH + H+ (R03815, EC 1.8.1.4). Catalysed by dihydrolipoyl dehydrogenase: SFUL_1749.
4) From the substrate of step 2: Glycine + Tetrahydrofolate => Ammonia + 5,10-Methylenetetrahydrofolate. Glycine + Tetrahydrofolate + NAD+ <=> 5,10-Methylenetetrahydrofolate + Ammonia + CO2 + NADH + H+ (R01221, EC 1.4.1.27). Catalysed by glycine cleavage system P protein (glycine dehydrogenase): SFUL_897; dihydrolipoyl dehydrogenase: SFUL_1749; glycine cleavage system T protein (aminomethyltransferase): SFUL_5328; glycine cleavage system H protein: SFUL_5327.

Reaction sequence 6:
1) L-Serine + L-Homocysteine => L-Cystathionine. L-Serine + L-Homocysteine <=> L-Cystathionine + H2O (R01290, EC 4.2.1.22). Catalysed by cystathionine beta-synthase: SFUL_2683.
2) L-Cystathionine <=> L-Cysteine. L-Cystathionine + H2O <=> L-Cysteine + Ammonia + 2-Oxobutanoate (R01001, EC 4.4.1.1). Catalysed by cystathionine gamma-lyase: SFUL_3600.

Reaction sequence 7 (genes listed for only part of it):
1) Betaine => N,N-Dimethylglycine. Reaction R13016. No gene is listed for this step.
2) N,N-Dimethylglycine => Sarcosine. Reaction R01564 or R01565 or R13028. No gene is listed for this step.
3) Sarcosine => Glycine. Sarcosine + H2O + Oxygen <=> Glycine + Formaldehyde + Hydrogen peroxide (R00610, EC 1.5.3.1). Catalysed by sarcosine oxidase: SFUL_709.
4) Glycine <=> L-Serine. 5,10-Methylenetetrahydrofolate + Glycine + H2O <=> Tetrahydrofolate + L-Serine (R00945, EC 2.1.2.1). Catalysed by glycine hydroxymethyltransferase: SFUL_6151, SFUL_5163, SFUL_5326.
5) L-Serine => Pyruvate. L-Serine <=> Pyruvate + Ammonia (R00220, EC 4.3.1.17, 4.3.1.19). Catalysed by L-serine dehydratase: SFUL_5325; threonine dehydratase: SFUL_4763.

Further reactions:
  L-2,4-Diaminobutanoate => 1,3-Diaminopropane. L-2,4-Diaminobutanoate <=> 1,3-Diaminopropane + CO2 (R07650, EC 4.1.1.86). Catalysed by L-2,4-diaminobutyrate decarboxylase: SFUL_6270, SFUL_2377.
  Ectoine => 5-Hydroxyectoine. Ectoine + 2-Oxoglutarate + Oxygen <=> 5-Hydroxyectoine + Succinate + CO2 (R08050, EC 1.14.11.55). Catalysed by ectoine hydroxylase: SFUL_1437.
  L-Threonine <=> Glycine. L-Threonine <=> Glycine + Acetaldehyde (R00751, EC 4.1.2.48). Catalysed by threonine aldolase: SFUL_617.
  Glycine => Glyoxylate. Glycine + H2O + Oxygen <=> Glyoxylate + Ammonia + Hydrogen peroxide (R00366, EC 1.4.3.3). Catalysed by D-amino-acid oxidase: SFUL_3187, SFUL_6509.
  Glycine <=> L-2-Amino-3-oxobutanoic acid. Acetyl-CoA + Glycine <=> CoA + L-2-Amino-3-oxobutanoic acid (R00371, EC 2.3.1.29). Catalysed by glycine C-acetyltransferase: SFUL_6033.
  Glycine <=> L-Allothreonine. L-Allothreonine <=> Glycine + Acetaldehyde (R06171, EC 4.1.2.48). Catalysed by threonine aldolase: SFUL_617.
  L-Threonine => 2-Oxobutanoate. L-Threonine <=> 2-Oxobutanoate + Ammonia (R00996, EC 4.3.1.19). Catalysed by threonine dehydratase: SFUL_4763.
  L-Threonine => L-2-Amino-3-oxobutanoic acid. L-Threonine + NAD+ <=> L-2-Amino-3-oxobutanoic acid + NADH + H+ (R01465, EC 1.1.1.103). Catalysed by threonine 3-dehydrogenase: SFUL_6032.
  L-Serine => L-Cysteine. L-Serine + Hydrogen sulfide <=> L-Cysteine + H2O (R00891, EC 4.2.1.22). Catalysed by cystathionine beta-synthase: SFUL_2683.
  L-Serine => Phosphatidylserine. CDP-diacylglycerol + L-Serine <=> CMP + Phosphatidylserine (R01800, EC 2.7.8.8). Catalysed by CDP-diacylglycerol---serine O-phosphatidyltransferase: SFUL_6321.
  L-Serine => L-Tryptophan. L-Serine + Indoleglycerol phosphate <=> L-Tryptophan + D-Glyceraldehyde 3-phosphate + H2O (R02722, EC 4.2.1.20). Catalysed by tryptophan synthase alpha chain: SFUL_1605; tryptophan synthase beta chain: SFUL_1606.
  D-Glycerate => 2-Phospho-D-glycerate. D-Glycerate + ATP <=> 2-Phospho-D-glycerate + ADP (R08572, EC 2.7.1.165). Catalysed by glycerate 2-kinase: SFUL_6308, SFUL_5315.
  2-Phospho-D-glycerate <=> 3-Phospho-D-glycerate (R01518, EC 5.4.2.11, 5.4.2.12). Catalysed by 2,3-bisphosphoglycerate-dependent phosphoglycerate mutase: SFUL_4039; 2,3-bisphosphoglycerate-independent phosphoglycerate mutase: SFUL_462.

The pathway described above: Glycine, serine and threonine metabolism - Streptomyces microflavus
KEGG pathway sfi00260
Class: Metabolism > Amino acid metabolism

Serine is derived from 3-phospho-D-glycerate, an intermediate of glycolysis, and glycine is derived from serine. Threonine is an essential amino acid, which animals cannot synthesize. In bacteria and plants, threonine is derived from aspartate.

Modules complete in this genome:
  Serine biosynthesis, glycerate-3P => serine (M00020)
  Ectoine biosynthesis, aspartate => ectoine (M00033)
  Cysteine biosynthesis, homocysteine + serine => cysteine (M00338)
  Threonine biosynthesis, aspartate => homoserine => threonine (M00018)
  Betaine biosynthesis, choline => betaine (M00555)
  Glycine cleavage system (M00621)
